Alpha-ribazole biosynthesis in Pandoraea anapnoica

Class: Nucleoside biosynthesis. Proteins placed by automatic annotation (unreviewed entries).

Sub-pathway: alpha-ribazole from 5,6-dimethylbenzimidazole
Step 1 of 2: nicotinate-nucleotide--dimethylbenzimidazole phosphoribosyltransferase (EC 2.4.2.21). Genes: cobT (PAN31117_02313, A0A5E4ZYT0)
  5,6-dimethylbenzimidazole + nicotinate beta-D-ribonucleotide = alpha-ribazole 5'-phosphate + nicotinate + H(+) [RHEA:11196]
